One subsystem of Gut microbiome atlas model msp_1235, a genome-scale metabolic model of unclassified Clostridiales 2 (metagenomic species pangenome msp_1235): 7 reactions.
The model file names no subsystems; reactions are grouped by the subsystem or pathway that their identifiers have in BiGG, VMH, KEGG or MetaCyc, so a group may be only a fragment of its pathway.

1. 2-Hydroxybutyrate:NAD+ oxidoreductase, EC 1.1.1.27
   NADH + H+ + 2-Oxobutyrate -> NAD + 2-Hydroxybutyrate  (cytosol)

2. Propane-1,2-diol:NAD+ oxidoreductase, EC 1.1.1.77
   NADH + H+ + L-Lactaldehyde -> NAD + 1,2-Propanediol  (cytosol)

3. Propane-1,3-diol:NAD+ 1-oxidoreductase, EC 1.1.1.202
   NADH + H+ + Propanal -> NAD + Optal  (cytosol)

4. Acetyl-CoA:formate C-acetyltransferase, EC 2.3.1.54
   CoA + 2-Oxobutyrate -> Formate + Propionyl-CoA  (cytosol)

5. acetyl-CoA:phosphate acetyltransferase, EC 2.3.1.8
   Phosphate + H+ + Propionyl-CoA <-> CoA + Propionyl phosphate  (cytosol)

6. ATP:acetate phosphotransferase, EC 2.7.2.1, 2.7.2.15
   ADP + Propionyl phosphate -> ATP + H+ + Propionate  (cytosol)

7. 2-oxobutanoate:ferredoxin 2-oxidoreductase (CoA-propanoylating), EC 1.2.7.1, 1.2.7.2
   CoA + 2-Oxobutyrate + 2 Oxidizedferredoxin <-> CO2 + 2 H+ + Propionyl-CoA + 2 Reducedferredoxin  (cytosol)

Subsystem: Propanoate metabolism